Organism: Homo sapiens

Components:
- LYPLA1 (Acyl-protein thioesterase 1, UniProt O75608)
- CTSO (Cathepsin O, UniProt P43234)

hu.MAP: huMAP3_03301.1
Evidence: machine learning method evidence used in automatic assertion (ECO:0008004)

Complex: Predicted complex CTSO-LYPLA1
Complex Portal accession: CPX-22510